Glycerophospholipid metabolism in Halanaerobium salsuginis

Class: Membrane lipid metabolism. Proteins placed by automatic annotation (unreviewed entries).

Member: glycerol-3-phosphate dehydrogenase [NAD(P)(+)] (EC 1.1.1.94); glycerol-3-phosphate dehydrogenase (NAD(+)) (EC 1.1.1.8). Genes: gpsA (SAMN02983006_00036, A0A1I4EPV5)
  sn-glycerol 3-phosphate + NAD(+) = dihydroxyacetone phosphate + NADH + H(+) [RHEA:11092]
  sn-glycerol 3-phosphate + NADP(+) = dihydroxyacetone phosphate + NADPH + H(+) [RHEA:11096]
